Organism: Punica granatum
Source: MapMan bin assignment (PLAZA 5.0)

Gamma-glutamyl:cysteine ligase (1):
PGR031G1439

Synthetase (1):
PGR031G1040

MapMan bin: Redox homeostasis > glutathione-based redox regulation > glutathione biosynthesis
Identifier: 10.3.1
Parent bin: Redox homeostasis > glutathione-based redox regulation
Child terms with annotated genes: Redox homeostasis > glutathione-based redox regulation > glutathione biosynthesis > gamma-glutamyl:cysteine ligase (1); Redox homeostasis > glutathione-based redox regulation > glutathione biosynthesis > glutathione synthetase (GS) (1)
